One subsystem of Path2Models BMID000000141541, a genome-scale metabolic model of Drosophila willistoni: 1 reaction and 1 gene.
The model assigns no subsystems; reactions are grouped by the KEGG pathway of their KEGG reaction, so a group may be only a fragment of its pathway. Arrows are two-way because the pipeline did not curate directions.

1. Acetyl-CoA:carbon-dioxide ligase (ADP-forming), EC 6.4.1.2
   H(+) + malonyl-CoA(5-) + ADP + phosphate <-> acetyl-CoA(4-) + ATP + bicarbonate  (intracellular)
   Genes: ACC [Dwil_GK21564]

Subsystem: Tetracycline biosynthesis